A KEGG organism pathway
Organism: Nicrophorus vespilloides (burying beetle) (Eukaryotes > Animals > Insects > Coleoptera)
Genes are placed on KEGG's reference pathway by orthology. The organism may not use every step.

Interactions and regulation (reference wiring, genes placed by orthology)
  raptor binds Tor.
  Tor binds Lst8.
  The complex of raptor + Tor + Lst8 inhibits the complex of Atg1 + 108563011 [ATG13] + Atg101 by phosphorylation.
  The complex of raptor + Tor + Lst8 activates Tap42.
  Tap42 activates mts.
  mts inhibits the complex of Atg1 + 108563011 [ATG13] + Atg101 by dephosphorylation.
  Atg1 activates 108563011 [ATG13].
  108563011 [ATG13] binds Atg101.
  Pi3K59F activates 1-Phosphatidyl-D-myo-inositol by phosphorylation.
  108558932 [ATG10L] activates Atg12.
  Atg5 binds Atg12.
  108558311 [ATG16L1]/108559131 [ATG16L1] binds the complex of Atg12 + Atg5.
  The complex of 108558311 [ATG16L1]/108559131 [ATG16L1] + Atg12 + Atg5 indirectly activates 108558321 [GABARAP].
  The complex of 108558311 [ATG16L1]/108559131 [ATG16L1] + Atg12 + Atg5 activates Atg3.
  Atg3 activates 108558321 [GABARAP].
  108562445 [ATG4]/108565973 [ATG4] activates 108558321 [GABARAP].
  108562445 [ATG4]/108565973 [ATG4] inhibits the complex of 108558321 [GABARAP] + Phosphatidylethanolamine.
  108557866 [ATG7] activates Atg12 and 108558321 [GABARAP].

Genes
  raptor (108567042): regulatory-associated protein of mTOR isoform X1 [K07204]
  Tor (108556975): target of rapamycin [K07203; EC 2.7.11.1]
  Lst8 (108556636): target of rapamycin complex subunit lst8 [K08266]
  Atg1 (108558874): serine/threonine-protein kinase ULK2 isoform X1 [K08269; EC 2.7.11.1]
  108563011: autophagy-related protein 13 homolog isoform X1 [K08331]
  Atg101 (108564575): autophagy-related protein 101 [K19730]
  Tap42 (108562992): immunoglobulin-binding protein 1b [K17606]
  mts (108568419): serine/threonine-protein phosphatase 2A catalytic subunit alpha isoform [K04382; EC 3.1.3.16]
  Atg9 (108560146): autophagy-related protein 9A [K17907]
  108558741: autophagy-related protein 2 homolog [K17906]
  108558773: WD repeat domain phosphoinositide-interacting protein 2-like isoform X1 [K17908]
  108566315: beclin-1-like protein [K08334]
  Pi3K59F (108569716): phosphatidylinositol 3-kinase catalytic subunit type 3 isoform X1 [K00914; EC 2.7.1.137]
  Vps15 (108559129): phosphoinositide 3-kinase regulatory subunit 4 [K08333; EC 2.7.11.1]
  Atg12 (108567331): autophagy protein 12-like [K08336]
  Atg5 (108556375): autophagy protein 5 [K08339]
  108558311: autophagy-related protein 16-1-like isoform X1 [K17890]
  108559131: autophagy-related protein 16-like [K17890]
  108557866: ubiquitin-like modifier-activating enzyme ATG7 [K08337]
  108558932: ubiquitin-like-conjugating enzyme ATG10 [K17888]
  Atg3 (108568689): ubiquitin-like-conjugating enzyme ATG3 [K08343]
  108558321: gamma-aminobutyric acid receptor-associated protein [K08341]
  108562445: cysteine protease ATG4C [K08342; EC 3.4.22.-]
  108565973: cysteine protease ATG4A [K08342; EC 3.4.22.-]

This pathway is Autophagy - other - Nicrophorus vespilloides (burying beetle).
KEGG pathway nvl04136
Class: Cellular Processes > Transport and catabolism

Autophagy is a degradative pathway for the removal of cytoplasmic materials in eukaryotic cells, and is characterized by the formation of a double-membrane structure called the autophagosome, either in a housekeeping capacity or during stress and senescence. The process of autophagy could be divided into several stages: induction, vesicle nucleation, elongation and closure, and fusion and digestion. Most essential autophagic machineries are conserved throughout eukaryotes (see map04140 for animals and map04138 for fungi). This map is for other eukaryotes including plants and protists, where autophagy related genes (ATGs) play similar roles in the life cycle. However, autophagy has been relatively less studied in lower eukaryotes.
